Organism: Danio rerio

Ligands in cell-cell communication lists:
1. bmp10: listed by CellChatDB; BMP10 signalling; secreted signaling; KEGG: mmu04350; PMID 26893264, 25620979
2. bmp10l: listed by CellChatDB; BMP10 signalling; secreted signaling; KEGG: mmu04350; PMID 26893264, 25620979
3. gdf2 (Growth/differentiation factor 2): listed by CellChatDB; BMP10 signalling; secreted signaling; KEGG: mmu04350; PMID 26893264

Receptor: acvr1l+bmpr2b